Monobactam biosynthesis - Corynebacterium genitalium
KEGG pathway cgp00261
Organism: Corynebacterium genitalium (Prokaryotes > Bacteria > Actinomycetota > Corynebacterium)
Derived from the reference map by orthology, which does not show that the pathway is active here.
Class: Metabolism > Biosynthesis of other secondary metabolites

[Reactions]
  L-Aspartate => 4-Phospho-L-aspartate. ATP + L-Aspartate <=> ADP + 4-Phospho-L-aspartate (R00480, EC 2.7.2.4). Catalysed by aspartate kinase: KBP53_00775.
  Sulfate => Adenylyl sulfate. ATP + Sulfate <=> Diphosphate + Adenylyl sulfate (R00529, EC 2.7.7.4). Catalysed by sulfate adenylyltransferase subunit 1: KBP53_10325; sulfate adenylyltransferase subunit 2: KBP53_10330.
  Pyruvate + L-Aspartate 4-semialdehyde => (2S,4S)-4-Hydroxy-2,3,4,5-tetrahydrodipicolinate. L-Aspartate 4-semialdehyde + Pyruvate <=> (2S,4S)-4-Hydroxy-2,3,4,5-tetrahydrodipicolinate + H2O (R10147, EC 4.3.3.7). Catalysed by 4-hydroxy-tetrahydrodipicolinate synthase: dapA (KBP53_07090).
  (2S,4S)-4-Hydroxy-2,3,4,5-tetrahydrodipicolinate => 2,3,4,5-Tetrahydrodipicolinate. 2,3,4,5-Tetrahydrodipicolinate + NAD+ + H2O <=> (2S,4S)-4-Hydroxy-2,3,4,5-tetrahydrodipicolinate + NADH + H+ (R04198, EC 1.17.1.8). Catalysed by 4-hydroxy-tetrahydrodipicolinate reductase: dapB (KBP53_07100).
  (2S,4S)-4-Hydroxy-2,3,4,5-tetrahydrodipicolinate => 2,3,4,5-Tetrahydrodipicolinate. 2,3,4,5-Tetrahydrodipicolinate + NADP+ + H2O <=> (2S,4S)-4-Hydroxy-2,3,4,5-tetrahydrodipicolinate + NADPH + H+ (R04199, EC 1.17.1.8). Catalysed by 4-hydroxy-tetrahydrodipicolinate reductase: dapB.

[Other genes on the map]
  KBP53_00780: aspartate-semialdehyde dehydrogenase [K00133; EC 1.2.1.11]
